# Propanoate metabolism - Rhizobium indicum
KEGG pathway rii00640
Organism: Rhizobium indicum (Prokaryotes > Bacteria > Alphaproteobacteria > Rhizobium)
Genes are placed on KEGG's reference pathway by orthology. The organism may not use every step.
Class: Metabolism > Carbohydrate metabolism

[Propanoyl-CoA metabolism, propanoyl-CoA => succinyl-CoA (module M00741, complete in this genome)]
(1) Propanoyl-CoA => (S)-Methylmalonyl-CoA. ATP + Propanoyl-CoA + HCO3- <=> ADP + Orthophosphate + (S)-Methylmalonyl-CoA (R01859, EC 6.4.1.3). Catalysed by propionyl-CoA carboxylase alpha subunit: FFM53_000795; propionyl-CoA carboxylase beta subunit: FFM53_000765.
(2) (S)-Methylmalonyl-CoA <=> (R)-Methylmalonyl-CoA. (R)-Methylmalonyl-CoA <=> (S)-Methylmalonyl-CoA (R02765, EC 5.1.99.1). Catalysed by methylmalonyl-CoA/ethylmalonyl-CoA epimerase: mce (FFM53_004345).
(3) (R)-Methylmalonyl-CoA <=> Succinyl-CoA (R00833, EC 5.4.99.2). Catalysed by methylmalonyl-CoA mutase: scpA (FFM53_033685).

[Further reactions]
  Propanoyl-CoA <=> Propenoyl-CoA. Electron-transferring flavoprotein + Propanoyl-CoA <=> Reduced electron-transferring flavoprotein + Propenoyl-CoA (R04432, EC 1.3.8.1). Catalysed by butyryl-CoA dehydrogenase: FFM53_035445.
  Propenoyl-CoA <=> 3-Hydroxypropionyl-CoA. 3-Hydroxypropionyl-CoA <=> Propenoyl-CoA + H2O (R03045, EC 4.2.1.17). Catalysed by enoyl-CoA hydratase: FFM53_011400; 3-hydroxyacyl-CoA dehydrogenase / enoyl-CoA hydratase / 3-hydroxybutyryl-CoA epimerase: FFM53_010235.
  3-Oxopropanoate => Acetyl-CoA. 3-Oxopropanoate + CoA + NAD+ <=> Acetyl-CoA + CO2 + NADH + H+ (R00705, EC 1.2.1.18, 1.2.1.27). Catalysed by malonate-semialdehyde dehydrogenase (acetylating) / methylmalonate-semialdehyde dehydrogenase: FFM53_009210.
  3-Oxopropanoate => Acetyl-CoA. 3-Oxopropanoate + CoA + NADP+ <=> Acetyl-CoA + CO2 + NADPH + H+ (R00706, EC 1.2.1.18). Catalysed by malonate-semialdehyde dehydrogenase (acetylating) / methylmalonate-semialdehyde dehydrogenase: FFM53_009210.
  (Z)-But-2-ene-1,2,3-tricarboxylate <=> (2S,3R)-3-Hydroxybutane-1,2,3-tricarboxylate. (2S,3R)-3-Hydroxybutane-1,2,3-tricarboxylate <=> (Z)-But-2-ene-1,2,3-tricarboxylate + H2O (R04425, EC 4.2.1.99). Catalysed by aconitate hydratase A / 2-methylisocitrate dehydratase: acnA (FFM53_014335).
  (2S,3R)-3-Hydroxybutane-1,2,3-tricarboxylate <=> Succinate. (2S,3R)-3-Hydroxybutane-1,2,3-tricarboxylate <=> Pyruvate + Succinate (R00409, EC 4.1.3.30). Catalysed by isocitrate/methylisocitrate lyase: aceA (FFM53_009285); methylisocitrate lyase: FFM53_014705.
  Propanoyl-CoA <=> Propionyladenylate. Propionyladenylate + CoA <=> AMP + Propanoyl-CoA (R00926, EC 6.2.1.1, 6.2.1.17). Catalysed by acetyl-CoA synthetase: acs (FFM53_013400), FFM53_015555, acs (FFM53_032730); propionyl-CoA synthetase: FFM53_013385.
  Propionyladenylate <=> Propanoate. ATP + Propanoate <=> Diphosphate + Propionyladenylate (R01354, EC 6.2.1.1, 6.2.1.17). Catalysed by acetyl-CoA synthetase: acs, FFM53_015555; propionyl-CoA synthetase: FFM53_013385.
  Thiamin diphosphate + 2-Oxobutanoate => 2-(alpha-Hydroxypropyl)thiamine diphosphate. 2-Oxobutanoate + Thiamin diphosphate <=> 2-(alpha-Hydroxypropyl)thiamine diphosphate + CO2 (R10996, EC 1.2.4.4). Catalysed by 2-oxoisovalerate dehydrogenase E1 component subunit alpha: FFM53_035450; 2-oxoisovalerate dehydrogenase E1 component subunit beta: FFM53_035455; 2-oxoisovalerate dehydrogenase E1 component: FFM53_032185.
  2-(alpha-Hydroxypropyl)thiamine diphosphate + Enzyme N6-(lipoyl)lysine <=> Enzyme N6-(S-propyldihydrolipoyl)lysine + Thiamin diphosphate (R10997, EC 1.2.4.4). Catalysed by 2-oxoisovalerate dehydrogenase E1 component subunit alpha: FFM53_035450; 2-oxoisovalerate dehydrogenase E1 component subunit beta: FFM53_035455; 2-oxoisovalerate dehydrogenase E1 component: FFM53_032185.
  Enzyme N6-(S-propyldihydrolipoyl)lysine => Enzyme N6-(dihydrolipoyl)lysine + Propanoyl-CoA. Propanoyl-CoA + Enzyme N6-(dihydrolipoyl)lysine <=> CoA + Enzyme N6-(S-propyldihydrolipoyl)lysine (R10998, EC 2.3.1.168). Catalysed by 2-oxoisovalerate dehydrogenase E2 component (dihydrolipoyl transacylase): FFM53_035460.
  Enzyme N6-(dihydrolipoyl)lysine => Enzyme N6-(lipoyl)lysine. Enzyme N6-(dihydrolipoyl)lysine + NAD+ <=> Enzyme N6-(lipoyl)lysine + NADH + H+ (R07618, EC 1.8.1.4). Catalysed by dihydrolipoyl dehydrogenase: lpdA (FFM53_002280), FFM53_014870, lpdA (FFM53_035465).
  Propanoate <=> Propanoyl-CoA. Acetyl-CoA + Propanoate <=> Acetate + Propanoyl-CoA (R00928, EC 2.8.3.1). Catalysed by propionate CoA-transferase: FFM53_003660, FFM53_026470, FFM53_032740.
  Propanoate <=> Propanoyl phosphate. ATP + Propanoate <=> ADP + Propanoyl phosphate (R01353, EC 2.7.2.1). Catalysed by acetate kinase: FFM53_017490.
  3-Oxopropanoate <=> beta-Alanine. L-Alanine + 3-Oxopropanoate <=> Pyruvate + beta-Alanine (R00907, EC 2.6.1.18). Catalysed by beta-alanine--pyruvate transaminase: FFM53_019370, FFM53_024480.
  beta-Alanine <=> 3-Oxopropanoate. beta-Alanine + 2-Oxoglutarate <=> 3-Oxopropanoate + L-Glutamate (R00908, EC 2.6.1.19). Catalysed by 4-aminobutyrate aminotransferase: FFM53_012820.
  Acetyl-CoA => Malonyl-CoA. ATP + Acetyl-CoA + HCO3- <=> ADP + Orthophosphate + Malonyl-CoA (R00742, EC 6.4.1.2). Catalysed by acetyl-CoA carboxylase, biotin carboxylase subunit: accC (FFM53_002730), FFM53_028295, accC (FFM53_036150); acetyl-CoA carboxylase carboxyl transferase subunit alpha: FFM53_015265; acetyl-CoA carboxylase carboxyl transferase subunit beta: FFM53_013210; acetyl-CoA carboxylase biotin carboxyl carrier protein: FFM53_002725, FFM53_028300, FFM53_036155.
  Malonyl-CoA => Acetyl-CoA. Malonyl-CoA <=> Acetyl-CoA + CO2 (R00233, EC 4.1.1.9). Catalysed by malonyl-CoA decarboxylase: FFM53_008245.
  (S)-Methylmalonate semialdehyde => Propanoyl-CoA. (S)-Methylmalonate semialdehyde + CoA + NAD+ <=> Propanoyl-CoA + CO2 + NADH + H+ (R00935, EC 1.2.1.27). Catalysed by malonate-semialdehyde dehydrogenase (acetylating) / methylmalonate-semialdehyde dehydrogenase: FFM53_009210.
  Succinate <=> Succinyl-CoA. ATP + Succinate + CoA <=> ADP + Orthophosphate + Succinyl-CoA (R00405, EC 6.2.1.5). Catalysed by succinyl-CoA synthetase alpha subunit: sucD (FFM53_014830); succinyl-CoA synthetase beta subunit: sucC (FFM53_014825).
  Glycerone phosphate => Methylglyoxal. Glycerone phosphate <=> Methylglyoxal + Orthophosphate (R01016, EC 4.2.3.3). Catalysed by methylglyoxal synthase: FFM53_012375.
  Methylglyoxal => Hydroxyacetone. Methylglyoxal + NADPH + H+ <=> Hydroxyacetone + NADP+ (R02528, EC 1.1.1.-). Catalysed by NADP-dependent alcohol dehydrogenase: FFM53_029255.
  Methylglyoxal => Hydroxyacetone. Methylglyoxal + NADH + H+ <=> Hydroxyacetone + NAD+ (R10718, EC 1.1.1.-). Catalysed by methylglyoxal reductase: FFM53_026395.
  (S)-Lactate <=> Lactoyl-CoA. Lactoyl-CoA + Propanoate <=> (S)-Lactate + Propanoyl-CoA (R01449, EC 2.8.3.1). Catalysed by propionate CoA-transferase: FFM53_003660, FFM53_026470, FFM53_032740.

[Modules complete in this genome]
  Propanoyl-CoA metabolism, propanoyl-CoA => succinyl-CoA (M00741)
